# Protein homeostasis > autophagy > phagophore expansion > ATG8-phosphatidylethanolamine conjugation system > ATG8-maturation peptidase (ATG4)

Organism: Miscanthus sinensis
Source: MapMan bin assignment (PLAZA 5.0)

Genes assigned to this bin (2):
- Misin11G265800
- Misin15G069300

Identifier: 19.3.3.4.2
Parent bin: Protein homeostasis > autophagy > phagophore expansion > ATG8-phosphatidylethanolamine conjugation system
